Organism: Jinshanibacter zhutongyuii CF-458, genome GCF_004295645.1 (Gammaproteobacteria); 9 of 9 orthologous groups of one pathway present.

- LpxA, Acyl-[acyl carrier protein]--UDP-N-acetylglucosamine O-acyltransferase (COG1043; EC 2.3.1.129): EKN56_RS04105 (WP_130590645.1, 262 aa)
  a (3R)-hydroxyacyl-[ACP] + UDP-N-acetyl-alpha-D-glucosamine = a UDP-3-O-[(3R)-3-hydroxyacyl]-N-acetyl-alpha-D-glucosamine + holo-[ACP]
- LpxC, UDP-3-O-acyl-N-acetylglucosamine deacetylase (COG0774; EC 3.5.1.108): EKN56_RS13875 (WP_168189713.1, 305 aa)
  a UDP-3-O-[(3R)-3-hydroxyacyl]-N-acetyl-alpha-D-glucosamine + H2O = a UDP-3-O-[(3R)-3-hydroxyacyl]-alpha-D-glucosamine + acetate
- LpxD, UDP-3-O-[3-hydroxymyristoyl] glucosamine N-acyltransferase (COG1044; EC 2.3.1.191): EKN56_RS04095 (WP_130590644.1, 341 aa)
  a UDP-3-O-[(3R)-3-hydroxyacyl]-alpha-D-glucosamine + a (3R)-hydroxyacyl-[ACP] = a UDP-2-N,3-O-bis[(3R)-3-hydroxyacyl]-alpha-D-glucosamine + holo-[ACP] + H(+)
- LpxB, Lipid A disaccharide synthetase (COG0763; EC 2.4.1.182): EKN56_RS04110 (WP_130590646.1, 393 aa)
  a lipid X + a UDP-2-N,3-O-bis[(3R)-3-hydroxyacyl]-alpha-D-glucosamine = a lipid A disaccharide + UDP + H(+)
- LpxK, Tetraacyldisaccharide-1-P 4'-kinase (Lipid A 4'-kinase) (COG1663; EC 2.7.1.130): EKN56_RS05030 (WP_130590807.1, 327 aa)
  a lipid A disaccharide + ATP = a lipid IVA + ADP + H(+)
- KdsA, 3-deoxy-D-manno-octulosonic acid (KDO) 8-phosphate synthase (COG2877; EC 2.5.1.55): EKN56_RS09230 (WP_130591507.1, 284 aa)
  D-arabinose 5-phosphate + phosphoenolpyruvate + H2O = 3-deoxy-alpha-D-manno-2-octulosonate-8-phosphate + phosphate
- KdsB, CMP-2-keto-3-deoxyoctulosonic acid synthetase (COG1212; EC 2.7.7.38): EKN56_RS05020 (WP_130590805.1, 250 aa)
  3-deoxy-alpha-D-manno-oct-2-ulosonate + CTP = CMP-3-deoxy-beta-D-manno-octulosonate + diphosphate
- KdtA, 3-deoxy-D-manno-octulosonic-acid transferase (COG1519; EC 2.4.99.12;EC 2.4.99.13): EKN56_RS19460 (WP_185955863.1, 424 aa)
  a lipid IVA + CMP-3-deoxy-beta-D-manno-octulosonate = an alpha-Kdo-(2->6)-lipid IVA + CMP + H(+); an alpha-Kdo-(2->6)-lipid IVA + CMP-3-deoxy-beta-D-manno-octulosonate = an alpha-Kdo-(2->4)-alpha-Kdo-(2->6)-lipid IVA + CMP + H(+)
- LpxP, Palmitoleoyl-ACP: Kdo2-lipid-IV acyltransferase (COG1560; EC 2.3.1.242): EKN56_RS08405 (WP_130591364.1, 308 aa), EKN56_RS08875 (WP_130591447.1, 325 aa), EKN56_RS15510 (WP_130592619.1, 310 aa)
  (9Z)-hexadecenoyl-[ACP] + alpha-Kdo-(2->4)-alpha-Kdo-(2->6)-lipid IVA (E. coli) = (9Z)-hexadecenoyl-(Kdo)2-lipid IVA (E. coli) + holo-[ACP]

Pathway or system: Lipid A biosynthesis.
